DNA damage response > base excision repair (BER) > apurinic/apyrimidinic (AP) endonuclease activities
Musa acuminata, MapMan bin assignment (PLAZA 5.0)

Identifier: 14.5.10
Parent bin: DNA damage response > base excision repair (BER)
Child terms with annotated genes: DNA damage response > base excision repair (BER) > apurinic/apyrimidinic (AP) endonuclease activities > AP-endonuclease (APE1) (1); DNA damage response > base excision repair (BER) > apurinic/apyrimidinic (AP) endonuclease activities > AP-endonuclease (APE2) (1)

DNA damage response > base excision repair (BER) > apurinic/apyrimidinic (AP) endonuclease activities > AP-endonuclease (APE1) (1):
Ma09_g20840

DNA damage response > base excision repair (BER) > apurinic/apyrimidinic (AP) endonuclease activities > AP-endonuclease (APE2) (1):
Ma11_g06860
